Selenocysteinyl-tRNA(Sec) biosynthesis in Mycobacterium intermedium

Class: Aminoacyl-tRNA biosynthesis. Proteins placed by automatic annotation (unreviewed entries).

Sub-pathway: L-seryl-tRNA(Sec) from L-serine and tRNA(Sec)
Step 1 of 1: serine--tRNA ligase (EC 6.1.1.11). Genes: serS (BST27_22765, A0A1E3S544)
  tRNA(Sec) + L-serine + ATP = L-seryl-tRNA(Sec) + AMP + diphosphate + H(+) [RHEA:42580]
  tRNA(Ser) + L-serine + ATP = L-seryl-tRNA(Ser) + AMP + diphosphate + H(+) [RHEA:12292]

Sub-pathway: selenocysteinyl-tRNA(Sec) from L-seryl-tRNA(Sec) (bacterial route)
Step 1 of 1: L-seryl-tRNA(Sec) selenium transferase (EC 2.9.1.1). Genes: selA (BST27_24485, A0A1E3S5T4)
  L-seryl-tRNA(Sec) + selenophosphate + H(+) = L-selenocysteinyl-tRNA(Sec) + phosphate [RHEA:22728]
